# Cell wall organisation > callose > callose synthase

Organism: Salvia bowleyana
Source: MapMan bin assignment (PLAZA 5.0)

Genes assigned to this bin (11):
- SalBow1G2073
- SalBow1G4131
- SalBow2G0930
- SalBow2G2303
- SalBow5G0345
- SalBow7G0261
- SalBow7G0442
- SalBow8G1341
- SalBow8G3298
- SalBow8G3681
- SalBow8G4234

Identifier: 21.7.1
Parent bin: Cell wall organisation > callose
